Organism: Triticum dicoccoides
Source: MapMan bin assignment (PLAZA 5.0)

Genes assigned to this bin (4):
- LOC119331841 (T-complex protein 1 subunit delta-like)
- LOC119341889 (T-complex protein 1 subunit delta-like)
- TRIDC6AG053750
- TRIDC6BG062660

MapMan bin: Cytoskeleton organisation > actin and tubulin folding > CCT chaperonin folding complex > subunit delta (CCT4)
Identifier: 20.3.1.4
Parent bin: Cytoskeleton organisation > actin and tubulin folding > CCT chaperonin folding complex
